Organism: Pelagibacterium halotolerans B2, genome GCF_000230555.1 (Alphaproteobacteria); 9 of 18 orthologous groups of one pathway present.

- Pgi, Glucose-6-phosphate isomerase (COG0166; EC 5.3.1.9): KKY_RS06975 (WP_014130611.1, 546 aa)
  alpha-D-glucose 6-phosphate = beta-D-fructose 6-phosphate
- RbsK, 6-phosphofructokinase, ribokinase family (COG0524; EC 2.7.1.11): KKY_RS00870 (WP_014129377.1, 300 aa), KKY_RS01320 (WP_014129471.1, 637 aa), KKY_RS01440 (WP_014129495.1, 305 aa), KKY_RS03955 (WP_014130011.1, 309 aa), KKY_RS05160 (WP_014130252.1, 296 aa), KKY_RS12785 (WP_014131784.1, 310 aa), KKY_RS13350 (WP_014131891.1, 319 aa), KKY_RS16335 (WP_014132485.1, 333 aa), KKY_RS17195 (WP_014132661.1, 306 aa)
  beta-D-fructose 6-phosphate + ATP = beta-D-fructose 1,6-bisphosphate + ADP + H(+)
- Fba1, Fructose bisphosphate aldolase, class I (COG3588; EC 4.1.2.13): KKY_RS12040 (WP_014131632.1, 340 aa)
  beta-D-fructose 1,6-bisphosphate = D-glyceraldehyde 3-phosphate + dihydroxyacetone phosphate
- TpiA, Triosephosphate isomerase (COG0149; EC 5.3.1.1): KKY_RS06640 (WP_014130547.1, 251 aa)
  D-glyceraldehyde 3-phosphate = dihydroxyacetone phosphate
- GapA, Glyceraldehyde-3-phosphate dehydrogenase (COG0057; EC 1.2.1.12): KKY_RS12015 (WP_014131627.1, 335 aa)
  D-glyceraldehyde 3-phosphate + phosphate + NAD(+) = (2R)-3-phospho-glyceroyl phosphate + NADH + H(+)
- Pgk, 3-phosphoglycerate kinase (COG0126; EC 2.7.2.3): KKY_RS12020 (WP_014131628.1, 401 aa)
  (2R)-3-phosphoglycerate + ATP = (2R)-3-phospho-glyceroyl phosphate + ADP
- GpmA, Phosphoglycerate mutase, BPG-dependent (COG0588; EC 5.4.2.11): KKY_RS16360 (WP_014132490.1, 204 aa)
  (2R)-2-phosphoglycerate = (2R)-3-phosphoglycerate
- Eno, Enolase (COG0148; EC 4.2.1.11): KKY_RS06665 (WP_014130552.1, 424 aa)
  (2R)-2-phosphoglycerate = phosphoenolpyruvate + H2O
- PykF, Pyruvate kinase (COG0469; EC 2.7.1.40): KKY_RS12240 (WP_014131673.1, 478 aa)
  pyruvate + ATP = phosphoenolpyruvate + ADP + H(+)
Not found in this genome: Glk (COG0837), Hxk (COG5026), OxdD (COG2140), PfkA (COG0205), Pfk2 (COG4809), Fba (COG0191), FbaB (COG1830), GpmI (COG0696), ApgM (COG3635)

Pathway or system: Glycolysis.
